Organism: Danio rerio

Inferred computationally, by protein orthology, from the curated human pathway; names of forms and residue numbers follow that pathway's proteins.

Steps:

Reaction 1: GLRA:GLRB:Gly transports extracellular Cl- to cytosol
Cl- [extracellular region] => Cl- [cytosol]
Catalyst: GLRA:GLRB:Gly [plasma membrane], extracellularly glycine-gated chloride channel activity
Where:
  GLRA:GLRB:Gly = complex of 2 GLRA1,2,3, Gly, 3 glrba
  GLRA1,2,3 = any of GLRA1, GLRA2
  Gly = glycine zwitterion
PMID: 9677400, 2155780, 8717357

Participating genes (sub-pathways included) (71): A0A0G2L879, E7FDV3, E7FGL8, F1QDE5, F1RDP2, LOC100330554, actn2b, adcy1b, adcy2b, adcy5, adcy6a, adcy8, ap2b1, ap2m1a, ap2m1b, ap2s1, arhgef9a, camk2a, camk2d2, chrna1, chrna2a, chrna4b, chrna5, chrna6, chrnb2, chrnb3b, chrnb4, creb1b, dlg1a, dlg2, dlg4b, gabra2a, gabra4, gabra5, gabra6b, gabrb1, gabrb3, gabrb4, gabrr2a, gabrr3a, glra1, glra2, glrba, gnai1, gnai2b, gnai3, gnal, gnat1, gria1a, gria2b, gria3b, gria4b, grik3, grin1b, grin2bb, grin2da, grip2b, neflb, nsfb, pick1, prkacab, prkacba, prkar1aa, prkar1b, prkar2aa, prkcaa, prkcbb, rps6ka2, rps6ka3a, rps6kal, tspan7

Name of the pathway: Neurotransmitter receptors and postsynaptic signal transmission
Reactome R-DRE-112314; GO: chemical synaptic transmission (GO:0007268)

Part of: Transmission across Chemical Synapses
Child pathways:
- Activation of kainate receptors upon glutamate binding
- GABA receptor activation
- Activation of NMDA receptors and postsynaptic events
- Glutamate binding, activation of AMPA receptors and synaptic plasticity
- Acetylcholine binding and downstream events